Organism: Donacobius atricapilla. Proteins placed by automatic annotation (unreviewed entries).

Other members. Genes: Urm1 (DONATR_R13291, A0A851J6I1), Elp2 (DONATR_R01396, A0A851JRX1), Elp6 (DONATR_R12656, A0A851JWT5), Elp4 (DONATR_R04257, A0A851JYL3)

Pathway: 5-methoxycarbonylmethyl-2-thiouridine-tRNA biosynthesis (trna modification) in Donacobius atricapilla.
